Organism: Fusarium coffeatum. Proteins placed by automatic annotation (unreviewed entries).

Sub-pathway: L-alpha-aminoadipate from 2-oxoglutarate
Step 1 of 5: homocitrate synthase (EC 2.3.3.14). Genes: FIESC28_01765 (A0A366S865)
  acetyl-CoA + 2-oxoglutarate + H2O = (2R)-homocitrate + CoA + H(+) [RHEA:12929]
Step 3 of 5: homoaconitate hydratase (EC 4.2.1.36). Genes: FIESC28_03289 (A0A366S3V8)
  (2R,3S)-homoisocitrate = cis-homoaconitate + H2O [RHEA:15485]

Sub-pathway: L-lysine from L-alpha-aminoadipate (fungal route)
Step 1 of 3: L-2-aminoadipate reductase (EC 1.2.1.95); L-aminoadipate-semialdehyde dehydrogenase (EC 1.2.1.31). Genes: FIESC28_11656 (A0A366QIW6)
  (S)-2-amino-6-oxohexanoate + AMP + diphosphate + NADP(+) = L-2-aminoadipate + NADPH + ATP + H(+) [RHEA:46936]
  (S)-2-amino-6-oxohexanoate + NADP(+) + H2O = L-2-aminoadipate + NADPH + 2 H(+) [RHEA:12304]
  (S)-2-amino-6-oxohexanoate + NAD(+) + H2O = L-2-aminoadipate + NADH + 2 H(+) [RHEA:12308]
Step 3 of 3: saccharopine dehydrogenase (NAD(+), L-lysine-forming) (EC 1.5.1.7). Genes: FIESC28_11785 (A0A366QED9)
  L-saccharopine + NAD(+) + H2O = L-lysine + 2-oxoglutarate + NADH + H(+) [RHEA:12440]

Pathway: L-lysine biosynthesis via AAA pathway (amino-acid biosynthesis) in Fusarium coffeatum.
